LOC106313797 targets (part 2 of 4)
Brassica oleracea, PlantRegMap

Genes with the motif in their promoter, continued:
LOC106305235, LOC106305242, LOC106305243, LOC106305252, LOC106305253, LOC106305257, LOC106305282, LOC106305296, LOC106305299, LOC106305302, LOC106305312, LOC106305321, LOC106305336, LOC106305346, LOC106305352, LOC106305354, LOC106305355, LOC106305365, LOC106305367, LOC106305372, LOC106305376, LOC106305381, LOC106305420, LOC106305428, LOC106305433,
LOC106305434, LOC106305435, LOC106305451, LOC106305454, LOC106305482, LOC106305485, LOC106305497, LOC106305520, LOC106305523, LOC106305524, LOC106305555, LOC106305557, LOC106305567, LOC106305568, LOC106305577, LOC106305579, LOC106305589, LOC106305596, LOC106305597, LOC106305598, LOC106305611, LOC106305620, LOC106305628, LOC106305630, LOC106305640,
LOC106305641, LOC106305656, LOC106305660, LOC106305661, LOC106305668, LOC106305669, LOC106305670, LOC106305671, LOC106305674, LOC106305678, LOC106305695, LOC106305696, LOC106305697, LOC106305708, LOC106305714, LOC106305717, LOC106305725, LOC106305730, LOC106305732, LOC106305737, LOC106305738, LOC106305742, LOC106305754, LOC106305758, LOC106305760,
LOC106305772, LOC106305777, LOC106305781, LOC106305784, LOC106305799, LOC106305814, LOC106305815, LOC106305817, LOC106305829, LOC106305836, LOC106305839, LOC106305848, LOC106305853, LOC106305854, LOC106305858, LOC106305860, LOC106305862, LOC106305879, LOC106305881, LOC106305887, LOC106305888, LOC106305889, LOC106305896, LOC106305897, LOC106305900,
LOC106305901, LOC106305902, LOC106305905, LOC106305912, LOC106305916, LOC106305917, LOC106305921, LOC106305924, LOC106305931, LOC106305934, LOC106305953, LOC106305966, LOC106305968, LOC106305970, LOC106305983, LOC106305991, LOC106305992, LOC106306003, LOC106306004, LOC106306011, LOC106306016, LOC106306019, LOC106306030, LOC106306034, LOC106306050,
LOC106306051, LOC106306056, LOC106306057, LOC106306058, LOC106306061, LOC106306067, LOC106306071, LOC106306073, LOC106306076, LOC106306077, LOC106306080, LOC106306092, LOC106306093, LOC106306099, LOC106306104, LOC106306109, LOC106306118, LOC106306127, LOC106306128, LOC106306133, LOC106306137, LOC106306139, LOC106306145, LOC106306146, LOC106306149,
LOC106306152, LOC106306155, LOC106306168, LOC106306179, LOC106306180, LOC106306183, LOC106306186, LOC106306189, LOC106306190, LOC106306203, LOC106306213, LOC106306216, LOC106306217, LOC106306221, LOC106306223, LOC106306230, LOC106306235, LOC106306238, LOC106306242, LOC106306244, LOC106306250, LOC106306254, LOC106306256, LOC106306261, LOC106306264,
LOC106306265, LOC106306268, LOC106306269, LOC106306290, LOC106306292, LOC106306296, LOC106306310, LOC106306312, LOC106306320, LOC106306326, LOC106306330, LOC106306333, LOC106306344, LOC106306346, LOC106306348, LOC106306349, LOC106306353, LOC106306354, LOC106306355, LOC106306357, LOC106306361, LOC106306365, LOC106306378, LOC106306387, LOC106306393,
LOC106306401, LOC106306407, LOC106306408, LOC106306416, LOC106306418, LOC106306433, LOC106306450, LOC106306453, LOC106306458, LOC106306472, LOC106306487, LOC106306490, LOC106306494, LOC106306498, LOC106306506, LOC106306508, LOC106306510, LOC106306521, LOC106306525, LOC106306532, LOC106306535, LOC106306537, LOC106306539, LOC106306548, LOC106306560,
LOC106306567, LOC106306569, LOC106306571, LOC106306572, LOC106306574, LOC106306577, LOC106306580, LOC106306591, LOC106306594, LOC106306597, LOC106306602, LOC106306619, LOC106306622, LOC106306630, LOC106306632, LOC106306633, LOC106306642, LOC106306644, LOC106306648, LOC106306651, LOC106306655, LOC106306664, LOC106306670, LOC106306676, LOC106306687,
LOC106306689, LOC106306690, LOC106306691, LOC106306694, LOC106306699, LOC106306702, LOC106306704, LOC106306707, LOC106306708, LOC106306718, LOC106306737, LOC106306745, LOC106306747, LOC106306749, LOC106306751, LOC106306761, LOC106306765, LOC106306773, LOC106306784, LOC106306786, LOC106306787, LOC106306792, LOC106306795, LOC106306807, LOC106306809,
LOC106306815, LOC106306820, LOC106306827, LOC106306830, LOC106306833, LOC106306834, LOC106306844, LOC106306850, LOC106306854, LOC106306856, LOC106306857, LOC106306860, LOC106306876, LOC106306882, LOC106306885, LOC106306887, LOC106306890, LOC106306911, LOC106306928, LOC106306936, LOC106306939, LOC106306943, LOC106306945, LOC106306953, LOC106306962,
LOC106306963, LOC106306968, LOC106306978, LOC106306979, LOC106306989, LOC106306991, LOC106306994, LOC106306999, LOC106307005, LOC106307007, LOC106307013, LOC106307014, LOC106307022, LOC106307026, LOC106307030, LOC106307036, LOC106307040, LOC106307044, LOC106307048, LOC106307054, LOC106307071, LOC106307076, LOC106307079, LOC106307087, LOC106307093,
LOC106307094, LOC106307100, LOC106307106, LOC106307108, LOC106307117, LOC106307130, LOC106307135, LOC106307153, LOC106307156, LOC106307158, LOC106307160, LOC106307161, LOC106307166, LOC106307167, LOC106307170, LOC106307171, LOC106307175, LOC106307184, LOC106307191, LOC106307202, LOC106307204, LOC106307205, LOC106307208, LOC106307214, LOC106307219,
LOC106307221, LOC106307222, LOC106307227, LOC106307235, LOC106307237, LOC106307243, LOC106307250, LOC106307251, LOC106307252, LOC106307259, LOC106307263, LOC106307265, LOC106307266, LOC106307269, LOC106307278, LOC106307283, LOC106307289, LOC106307296, LOC106307298, LOC106307303, LOC106307315, LOC106307323, LOC106307325, LOC106307330, LOC106307331,
LOC106307332, LOC106307367, LOC106307370, LOC106307377, LOC106307381, LOC106307411, LOC106307420, LOC106307421, LOC106307428, LOC106307429, LOC106307438, LOC106307442, LOC106307446, LOC106307469, LOC106307474, LOC106307475, LOC106307509, LOC106307513, LOC106307516, LOC106307517, LOC106307519, LOC106307520, LOC106307530, LOC106307548, LOC106307553,
LOC106307563, LOC106307564, LOC106307585, LOC106307588, LOC106307589, LOC106307592, LOC106307597, LOC106307603, LOC106307612, LOC106307618, LOC106307624, LOC106307625, LOC106307636, LOC106307642, LOC106307643, LOC106307646, LOC106307649, LOC106307650, LOC106307651, LOC106307660, LOC106307661, LOC106307665, LOC106307669, LOC106307674, LOC106307678,
LOC106307683, LOC106307694, LOC106307698, LOC106307708, LOC106307710, LOC106307711, LOC106307741, LOC106307753, LOC106307755, LOC106307760, LOC106307767, LOC106307768, LOC106307775, LOC106307776, LOC106307778, LOC106307798, LOC106307800, LOC106307817, LOC106307830, LOC106307833, LOC106307840, LOC106307845, LOC106307848, LOC106307851, LOC106307859,
LOC106307870, LOC106307906, LOC106307908, LOC106307910, LOC106307913, LOC106307922, LOC106307924, LOC106307935, LOC106307941, LOC106307951, LOC106307955, LOC106307989, LOC106307993, LOC106308001, LOC106308004, LOC106308005, LOC106308014, LOC106308016, LOC106308021, LOC106308026, LOC106308030, LOC106308056, LOC106308074, LOC106308078, LOC106308113,
LOC106308122, LOC106308132, LOC106308137, LOC106308139, LOC106308141, LOC106308143, LOC106308153, LOC106308160, LOC106308163, LOC106308167, LOC106308171, LOC106308173, LOC106308174, LOC106308191, LOC106308193, LOC106308196, LOC106308202, LOC106308207, LOC106308219, LOC106308224, LOC106308230, LOC106308236, LOC106308238, LOC106308249, LOC106308266,
LOC106308273, LOC106308276, LOC106308280, LOC106308286, LOC106308287, LOC106308288, LOC106308290, LOC106308297, LOC106308309, LOC106308327, LOC106308334, LOC106308370, LOC106308374, LOC106308375, LOC106308384, LOC106308410, LOC106308416, LOC106308417, LOC106308418, LOC106308420, LOC106308425, LOC106308427, LOC106308430, LOC106308435, LOC106308436,
LOC106308446, LOC106308452, LOC106308453, LOC106308454, LOC106308460, LOC106308465, LOC106308469, LOC106308473, LOC106308474, LOC106308492, LOC106308495, LOC106308503, LOC106308518, LOC106308519, LOC106308520, LOC106308521, LOC106308531, LOC106308556, LOC106308562, LOC106308565, LOC106308575, LOC106308576, LOC106308590, LOC106308591, LOC106308596,
LOC106308598, LOC106308605, LOC106308655, LOC106308669, LOC106308677, LOC106308684, LOC106308694, LOC106308698, LOC106308701, LOC106308717, LOC106308727, LOC106308728, LOC106308758, LOC106308761, LOC106308773, LOC106308778, LOC106308790, LOC106308828, LOC106308830, LOC106308832, LOC106308834, LOC106308868, LOC106308869, LOC106308870, LOC106308880,
LOC106308883, LOC106308892, LOC106308899, LOC106308915, LOC106308923, LOC106308926, LOC106308927, LOC106308930, LOC106308935, LOC106308939, LOC106308941, LOC106308952, LOC106308958, LOC106308959, LOC106308960, LOC106308963, LOC106308979, LOC106308992, LOC106308996, LOC106309004, LOC106309018, LOC106309031, LOC106309035, LOC106309039, LOC106309054,
LOC106309061, LOC106309083, LOC106309095, LOC106309104, LOC106309117, LOC106309120, LOC106309126, LOC106309150, LOC106309186, LOC106309189, LOC106309192, LOC106309197, LOC106309227, LOC106309242, LOC106309244, LOC106309245, LOC106309246, LOC106309248, LOC106309249, LOC106309256, LOC106309261, LOC106309266, LOC106309280, LOC106309283, LOC106309286,
LOC106309289, LOC106309294, LOC106309297, LOC106309307, LOC106309312, LOC106309315, LOC106309320, LOC106309324, LOC106309326, LOC106309330, LOC106309334, LOC106309338, LOC106309339, LOC106309343, LOC106309345, LOC106309350, LOC106309355, LOC106309366, LOC106309372, LOC106309374, LOC106309390, LOC106309394, LOC106309395, LOC106309398, LOC106309400,
LOC106309402, LOC106309403, LOC106309404, LOC106309413, LOC106309419, LOC106309424, LOC106309438, LOC106309440, LOC106309450, LOC106309454, LOC106309455, LOC106309459, LOC106309460, LOC106309461, LOC106309465, LOC106309470, LOC106309477, LOC106309480, LOC106309486, LOC106309497, LOC106309503, LOC106309504, LOC106309517, LOC106309518, LOC106309520,
LOC106309521, LOC106309524, LOC106309531, LOC106309533, LOC106309537, LOC106309541, LOC106309542, LOC106309545, LOC106309546, LOC106309548, LOC106309561, LOC106309578, LOC106309582, LOC106309583, LOC106309606, LOC106309608, LOC106309619, LOC106309624, LOC106309626, LOC106309628, LOC106309648, LOC106309653, LOC106309665, LOC106309672, LOC106309674,
LOC106309682, LOC106309685, LOC106309686, LOC106309688, LOC106309698, LOC106309699, LOC106309700, LOC106309703, LOC106309713, LOC106309715, LOC106309716, LOC106309736, LOC106309739, LOC106309742, LOC106309744, LOC106309749, LOC106309750, LOC106309752, LOC106309765, LOC106309774, LOC106309776, LOC106309784, LOC106309789, LOC106309809, LOC106309810,
LOC106309811, LOC106309837, LOC106309838, LOC106309848, LOC106309857, LOC106309858, LOC106309860, LOC106309872, LOC106309879, LOC106309890, LOC106309905, LOC106309906, LOC106309909, LOC106309913, LOC106309931, LOC106309935, LOC106309942, LOC106309943, LOC106309954, LOC106309976, LOC106309984, LOC106309986, LOC106309997, LOC106310002, LOC106310003,
LOC106310011, LOC106310025, LOC106310028, LOC106310042, LOC106310045, LOC106310054, LOC106310061, LOC106310063, LOC106310069, LOC106310072, LOC106310079, LOC106310108, LOC106310110, LOC106310115, LOC106310119, LOC106310121, LOC106310128, LOC106310129, LOC106310135, LOC106310142, LOC106310150, LOC106310158, LOC106310166, LOC106310171, LOC106310172,
LOC106310176, LOC106310183, LOC106310194, LOC106310195, LOC106310208, LOC106310210, LOC106310211, LOC106310224, LOC106310225, LOC106310228, LOC106310229, LOC106310235, LOC106310245, LOC106310257, LOC106310259, LOC106310264, LOC106310265, LOC106310266, LOC106310268, LOC106310285, LOC106310288, LOC106310289, LOC106310295, LOC106310300, LOC106310301,
LOC106310309, LOC106310318, LOC106310325, LOC106310332, LOC106310341, LOC106310354, LOC106310355, LOC106310364, LOC106310365, LOC106310367, LOC106310385, LOC106310386, LOC106310393, LOC106310396, LOC106310398, LOC106310400, LOC106310407, LOC106310411, LOC106310414, LOC106310420, LOC106310428, LOC106310431, LOC106310435, LOC106310449, LOC106310450,
LOC106310453, LOC106310458, LOC106310479, LOC106310485, LOC106310492, LOC106310503, LOC106310523, LOC106310540, LOC106310543, LOC106310551, LOC106310555, LOC106310563, LOC106310573, LOC106310579, LOC106310594, LOC106310596, LOC106310597, LOC106310598, LOC106310615, LOC106310628, LOC106310630, LOC106310632, LOC106310635, LOC106310638, LOC106310643,
LOC106310649, LOC106310652, LOC106310660, LOC106310676, LOC106310682, LOC106310688, LOC106310692, LOC106310696, LOC106310699, LOC106310704, LOC106310716, LOC106310721, LOC106310730, LOC106310732, LOC106310741, LOC106310744, LOC106310747, LOC106310749, LOC106310773, LOC106310788, LOC106310791, LOC106310800, LOC106310807, LOC106310808, LOC106310822,
LOC106310835, LOC106310844, LOC106310855, LOC106310862, LOC106310868, LOC106310871, LOC106310893, LOC106310896, LOC106310900, LOC106310918, LOC106310936, LOC106310937, LOC106310942, LOC106310945, LOC106310949, LOC106310956, LOC106310985, LOC106310988, LOC106310989, LOC106310990, LOC106310994, LOC106311006, LOC106311009, LOC106311010, LOC106311020,
LOC106311026, LOC106311027, LOC106311049, LOC106311062, LOC106311063, LOC106311070, LOC106311088, LOC106311094, LOC106311107, LOC106311108, LOC106311130, LOC106311133, LOC106311136, LOC106311140, LOC106311143, LOC106311145, LOC106311148, LOC106311152, LOC106311157, LOC106311161, LOC106311172, LOC106311181, LOC106311183, LOC106311186, LOC106311192,
LOC106311193, LOC106311194, LOC106311199, LOC106311203, LOC106311207, LOC106311215, LOC106311224, LOC106311226, LOC106311233, LOC106311239, LOC106311244, LOC106311246, LOC106311250, LOC106311268, LOC106311270, LOC106311284, LOC106311294, LOC106311297, LOC106311298, LOC106311300, LOC106311305, LOC106311315, LOC106311317, LOC106311321, LOC106311323,
LOC106311333, LOC106311338, LOC106311344, LOC106311355, LOC106311367, LOC106311380, LOC106311386, LOC106311391, LOC106311392, LOC106311397, LOC106311407, LOC106311410, LOC106311417, LOC106311425, LOC106311438, LOC106311441, LOC106311447, LOC106311456, LOC106311459, LOC106311465, LOC106311468, LOC106311472, LOC106311478, LOC106311489, LOC106311509,
LOC106311515, LOC106311520, LOC106311525, LOC106311543, LOC106311555, LOC106311557, LOC106311558, LOC106311566, LOC106311575, LOC106311611, LOC106311618, LOC106311620, LOC106311624, LOC106311639, LOC106311649, LOC106311650, LOC106311657, LOC106311658, LOC106311659, LOC106311661, LOC106311667, LOC106311690, LOC106311692, LOC106311694, LOC106311696,
LOC106311699, LOC106311711, LOC106311721, LOC106311730, LOC106311743, LOC106311748, LOC106311753, LOC106311757, LOC106311759, LOC106311761, LOC106311771, LOC106311787, LOC106311823, LOC106311827, LOC106311831, LOC106311832, LOC106311841, LOC106311845, LOC106311855, LOC106311856, LOC106311857, LOC106311858, LOC106311860, LOC106311861, LOC106311882,
LOC106311887, LOC106311889, LOC106311895, LOC106311896, LOC106311898, LOC106311903, LOC106311908, LOC106311912, LOC106311917, LOC106311941, LOC106311943, LOC106311955, LOC106311965, LOC106311966, LOC106311974, LOC106311981, LOC106311985, LOC106311986, LOC106311988, LOC106312002, LOC106312008, LOC106312014, LOC106312016, LOC106312020, LOC106312025,
LOC106312030, LOC106312035, LOC106312037, LOC106312043, LOC106312054, LOC106312061, LOC106312063, LOC106312083, LOC106312090, LOC106312100, LOC106312101, LOC106312110, LOC106312118, LOC106312127, LOC106312128, LOC106312129, LOC106312136, LOC106312137, LOC106312148, LOC106312152, LOC106312157, LOC106312162, LOC106312166, LOC106312167, LOC106312169,
LOC106312170, LOC106312200, LOC106312209, LOC106312211, LOC106312213, LOC106312216, LOC106312221, LOC106312233, LOC106312237, LOC106312241, LOC106312255, LOC106312264, LOC106312269, LOC106312274, LOC106312283, LOC106312289, LOC106312298, LOC106312303, LOC106312304, LOC106312325, LOC106312331, LOC106312333, LOC106312353, LOC106312354, LOC106312359,
LOC106312362, LOC106312367, LOC106312377, LOC106312378, LOC106312381, LOC106312391, LOC106312399, LOC106312406, LOC106312408, LOC106312411, LOC106312414, LOC106312420, LOC106312421, LOC106312422, LOC106312426, LOC106312433, LOC106312434, LOC106312435, LOC106312441, LOC106312454, LOC106312456, LOC106312461, LOC106312463, LOC106312470, LOC106312488,
LOC106312489, LOC106312490, LOC106312497, LOC106312504, LOC106312513, LOC106312523, LOC106312524, LOC106312531, LOC106312540, LOC106312541, LOC106312546, LOC106312553, LOC106312554, LOC106312575, LOC106312590, LOC106312592, LOC106312593, LOC106312595, LOC106312601, LOC106312604, LOC106312607, LOC106312616, LOC106312619, LOC106312620, LOC106312621,
LOC106312624, LOC106312643, LOC106312644, LOC106312648, LOC106312652, LOC106312654, LOC106312658, LOC106312671, LOC106312691, LOC106312704, LOC106312707, LOC106312709, LOC106312710, LOC106312717, LOC106312749, LOC106312750, LOC106312751, LOC106312753, LOC106312764, LOC106312779, LOC106312780, LOC106312781, LOC106312802, LOC106312812, LOC106312823,
LOC106312827, LOC106312851, LOC106312852, LOC106312860, LOC106312876, LOC106312893, LOC106312895, LOC106312896, LOC106312903, LOC106312911, LOC106312926, LOC106312927, LOC106312928, LOC106312930, LOC106312933, LOC106312935, LOC106312937, LOC106312950, LOC106312952, LOC106312956, LOC106312974, LOC106312981, LOC106312985, LOC106312991, LOC106313003,
LOC106313004, LOC106313014, LOC106313024, LOC106313032, LOC106313033, LOC106313038, LOC106313044, LOC106313057, LOC106313062, LOC106313068, LOC106313069, LOC106313073, LOC106313079, LOC106313083, LOC106313084, LOC106313096, LOC106313098, LOC106313103, LOC106313106, LOC106313113, LOC106313115, LOC106313120, LOC106313125, LOC106313128, LOC106313137,
LOC106313142, LOC106313143, LOC106313153, LOC106313173, LOC106313179, LOC106313180, LOC106313182, LOC106313186, LOC106313187, LOC106313188, LOC106313192, LOC106313195, LOC106313198, LOC106313203, LOC106313214, LOC106313216, LOC106313217, LOC106313223, LOC106313229, LOC106313242, LOC106313244, LOC106313246, LOC106313257, LOC106313263, LOC106313264,
LOC106313280, LOC106313291, LOC106313292, LOC106313293, LOC106313294, LOC106313299, LOC106313300, LOC106313308, LOC106313320, LOC106313328, LOC106313330, LOC106313335, LOC106313340, LOC106313341, LOC106313342, LOC106313352, LOC106313354, LOC106313358, LOC106313359, LOC106313368, LOC106313371, LOC106313372, LOC106313374, LOC106313377, LOC106313399,
LOC106313400, LOC106313401, LOC106313416, LOC106313435, LOC106313436, LOC106313440, LOC106313442, LOC106313445, LOC106313450, LOC106313452, LOC106313463, LOC106313475, LOC106313487, LOC106313489, LOC106313493, LOC106313497, LOC106313499, LOC106313516, LOC106313520, LOC106313522, LOC106313523, LOC106313539, LOC106313542, LOC106313548, LOC106313552,
LOC106313553, LOC106313568, LOC106313579, LOC106313587, LOC106313589, LOC106313607, LOC106313612, LOC106313615, LOC106313623, LOC106313624, LOC106313627, LOC106313631, LOC106313635, LOC106313640, LOC106313648, LOC106313653, LOC106313657, LOC106313658, LOC106313675, LOC106313679, LOC106313680, LOC106313685, LOC106313686, LOC106313709, LOC106313710,
LOC106313718, LOC106313721, LOC106313726, LOC106313728, LOC106313729, LOC106313741, LOC106313747, LOC106313750, LOC106313761, LOC106313780, LOC106313789, LOC106313793, LOC106313802, LOC106313805, LOC106313807, LOC106313809, LOC106313813, LOC106313820, LOC106313821, LOC106313835, LOC106313841, LOC106313842, LOC106313847, LOC106313849, LOC106313867,
LOC106313870, LOC106313887, LOC106313888, LOC106313889, LOC106313899, LOC106313915, LOC106313922, LOC106313926, LOC106313932, LOC106313933, LOC106313939, LOC106313945, LOC106313948, LOC106313968, LOC106313979, LOC106313980, LOC106313982, LOC106313997, LOC106313999, LOC106314004, LOC106314013, LOC106314022, LOC106314031, LOC106314032, LOC106314033,
LOC106314048, LOC106314049, LOC106314058, LOC106314064, LOC106314074, LOC106314080, LOC106314089, LOC106314093, LOC106314112, LOC106314126, LOC106314127, LOC106314145, LOC106314151, LOC106314172, LOC106314184, LOC106314201, LOC106314210, LOC106314212, LOC106314235, LOC106314246, LOC106314247, LOC106314254, LOC106314255, LOC106314258, LOC106314261,
LOC106314265, LOC106314266, LOC106314272, LOC106314274, LOC106314297, LOC106314305, LOC106314313, LOC106314326, LOC106314344, LOC106314363, LOC106314374, LOC106314381, LOC106314386, LOC106314392, LOC106314400, LOC106314410, LOC106314417, LOC106314421, LOC106314423, LOC106314441, LOC106314464, LOC106314472, LOC106314477, LOC106314481, LOC106314484,
LOC106314491, LOC106314497, LOC106314508, LOC106314509, LOC106314581, LOC106314586, LOC106314594, LOC106314598, LOC106314602, LOC106314603, LOC106314605, LOC106314607, LOC106314611, LOC106314630, LOC106314646, LOC106314670, LOC106314698, LOC106314713, LOC106314726, LOC106314730, LOC106314740, LOC106314754, LOC106314767, LOC106314840, LOC106314883,
LOC106314896, LOC106314907, LOC106314922, LOC106314931, LOC106314936, LOC106314945, LOC106314956, LOC106314958, LOC106314960, LOC106314974, LOC106314975, LOC106314982, LOC106314995, LOC106315008, LOC106315014, LOC106315032, LOC106315036, LOC106315061, LOC106315062, LOC106315067, LOC106315075, LOC106315077, LOC106315079, LOC106315081, LOC106315088,
LOC106315095, LOC106315096, LOC106315137, LOC106315144, LOC106315161, LOC106315215, LOC106315220, LOC106315222, LOC106315224, LOC106315255, LOC106315271, LOC106315272, LOC106315273, LOC106315274, LOC106315279, LOC106315281, LOC106315294, LOC106315308, LOC106315311, LOC106315337, LOC106315339, LOC106315342, LOC106315344, LOC106315361, LOC106315373,
LOC106315376, LOC106315377, LOC106315380, LOC106315381, LOC106315384, LOC106315385, LOC106315389, LOC106315390, LOC106315396, LOC106315410, LOC106315411, LOC106315415, LOC106315417, LOC106315420, LOC106315422, LOC106315423, LOC106315432, LOC106315433, LOC106315437, LOC106315455, LOC106315456, LOC106315460, LOC106315462, LOC106315468, LOC106315472,
LOC106315474, LOC106315484, LOC106315485, LOC106315495, LOC106315504, LOC106315511, LOC106315521, LOC106315524, LOC106315526, LOC106315538, LOC106315552, LOC106315553, LOC106315558, LOC106315566, LOC106315568, LOC106315577, LOC106315578, LOC106315582, LOC106315599, LOC106315602, LOC106315604, LOC106315605, LOC106315611, LOC106315622, LOC106315624,
LOC106315626, LOC106315627, LOC106315633, LOC106315637, LOC106315646, LOC106315660, LOC106315663, LOC106315683, LOC106315687, LOC106315688, LOC106315697, LOC106315705, LOC106315720, LOC106315733, LOC106315736, LOC106315755, LOC106315756, LOC106315771, LOC106315775, LOC106315785, LOC106315786, LOC106315787, LOC106315789, LOC106315792, LOC106315793,
LOC106315812, LOC106315821, LOC106315827, LOC106315828, LOC106315830, LOC106315838, LOC106315846, LOC106315849, LOC106315853, LOC106315856, LOC106315869, LOC106315875, LOC106315880, LOC106315882, LOC106315899, LOC106315913, LOC106315923, LOC106315933, LOC106315938, LOC106315948, LOC106315956, LOC106315957, LOC106315961, LOC106315963, LOC106315970,
LOC106315971, LOC106316006, LOC106316033, LOC106316077, LOC106316081, LOC106316099, LOC106316110, LOC106316120, LOC106316125, LOC106316127, LOC106316146, LOC106316147, LOC106316164, LOC106316174, LOC106316179, LOC106316180, LOC106316187, LOC106316212, LOC106316213, LOC106316215, LOC106316226, LOC106316232, LOC106316234, LOC106316235, LOC106316236,
LOC106316238, LOC106316243, LOC106316257, LOC106316260, LOC106316276, LOC106316280, LOC106316286, LOC106316297, LOC106316320, LOC106316344, LOC106316347, LOC106316357, LOC106316363, LOC106316369, LOC106316372, LOC106316374, LOC106316383, LOC106316384, LOC106316401, LOC106316407, LOC106316413, LOC106316417, LOC106316420, LOC106316433, LOC106316436,
LOC106316437, LOC106316444, LOC106316483, LOC106316492, LOC106316494, LOC106316507, LOC106316518, LOC106316540, LOC106316541, LOC106316544, LOC106316545, LOC106316553, LOC106316565, LOC106316568, LOC106316570, LOC106316573, LOC106316575, LOC106316599, LOC106316600, LOC106316606, LOC106316612, LOC106316618, LOC106316621, LOC106316626, LOC106316627,
LOC106316630, LOC106316632, LOC106316644, LOC106316653, LOC106316655, LOC106316668, LOC106316674, LOC106316679, LOC106316682, LOC106316690, LOC106316692, LOC106316694, LOC106316696, LOC106316703, LOC106316711, LOC106316717, LOC106316720, LOC106316727, LOC106316732, LOC106316744, LOC106316745, LOC106316747, LOC106316765, LOC106316770, LOC106316772,
LOC106316778, LOC106316785, LOC106316791, LOC106316806, LOC106316812, LOC106316814, LOC106316850, LOC106316854, LOC106316859, LOC106316865, LOC106316874, LOC106316875, LOC106316880, LOC106316885, LOC106316893, LOC106316904, LOC106316908, LOC106316912, LOC106316918, LOC106316925, LOC106316928, LOC106316932, LOC106316945, LOC106316948, LOC106316958,
LOC106316963, LOC106316965, LOC106316966, LOC106316974, LOC106316995, LOC106316999, LOC106317000, LOC106317002, LOC106317017, LOC106317024, LOC106317044, LOC106317075, LOC106317078, LOC106317083, LOC106317089, LOC106317093, LOC106317094, LOC106317097, LOC106317099, LOC106317103, LOC106317114, LOC106317117, LOC106317120, LOC106317121, LOC106317128,
LOC106317138, LOC106317144, LOC106317146, LOC106317161, LOC106317163, LOC106317172, LOC106317173, LOC106317178, LOC106317187, LOC106317202, LOC106317210, LOC106317213, LOC106317218, LOC106317226, LOC106317241, LOC106317243, LOC106317248, LOC106317252, LOC106317255, LOC106317256, LOC106317263, LOC106317270, LOC106317271, LOC106317278, LOC106317282,
LOC106317284, LOC106317304, LOC106317309, LOC106317312, LOC106317326, LOC106317329, LOC106317335, LOC106317349, LOC106317354, LOC106317356, LOC106317362, LOC106317367, LOC106317368, LOC106317369, LOC106317377, LOC106317386, LOC106317411, LOC106317436, LOC106317437, LOC106317438, LOC106317445, LOC106317446, LOC106317451, LOC106317452, LOC106317466,
LOC106317467, LOC106317482, LOC106317484, LOC106317487, LOC106317494, LOC106317523, LOC106317533, LOC106317539, LOC106317543, LOC106317545, LOC106317546, LOC106317576, LOC106317586, LOC106317619, LOC106317620, LOC106317621, LOC106317623, LOC106317650, LOC106317651, LOC106317653, LOC106317658, LOC106317668, LOC106317672, LOC106317686, LOC106317694
